Organism: Dorea phocaeensis. Proteins placed by automatic annotation (unreviewed entries).

Sub-pathway: UDP from UMP (UMPK route)
Step 1 of 1: UMP kinase (EC 2.7.4.22). Genes: pyrH (G5A66_05025, A0A850HN65)
  UMP + ATP = UDP + ADP [RHEA:24400]

Sub-pathway: CTP from UDP
Step 2 of 2: CTP synthase (glutamine hydrolyzing) (EC 6.3.4.2). Genes: pyrG (G5A66_04995, A0A850HIV2)
  UTP + L-glutamine + ATP + H2O = CTP + L-glutamate + ADP + phosphate + 2 H(+) [RHEA:26426]
  UTP + NH4(+) + ATP = CTP + ADP + phosphate + 2 H(+) [RHEA:16597]
  L-glutamine + H2O = L-glutamate + NH4(+) [RHEA:15889]

Pathway: CTP biosynthesis via de novo pathway (pyrimidine metabolism) in Dorea phocaeensis.
